L-arginine biosynthesis in Aggregatibacter segnis ATCC 33393

Class: Amino-acid biosynthesis. Proteins placed by automatic annotation (unreviewed entries).

Sub-pathway: L-arginine from L-ornithine and carbamoyl phosphate
Step 2 of 3: argininosuccinate synthase (EC 6.3.4.5). Genes: argG (HMPREF9064_1240, E6KYK8)
  L-citrulline + L-aspartate + ATP = 2-(N(omega)-L-arginino)succinate + AMP + diphosphate + H(+) [RHEA:10932]
Step 3 of 3: argininosuccinate lyase (EC 4.3.2.1). Genes: argH (HMPREF9064_0334, E6KW02)
  2-(N(omega)-L-arginino)succinate = fumarate + L-arginine [RHEA:24020]

Not placed at a step:
Other members. Genes: argR (HMPREF9064_1078, E6KY46)
